Organism: Veillonella montpellierensis DNF00314. Proteins placed by automatic annotation (unreviewed entries).

Sub-pathway: (S)-tetrahydrodipicolinate from L-aspartate
Step 1 of 4: aspartate kinase (EC 2.7.2.4). Genes: HMPREF0872_00775 (A0A096AM35)
  L-aspartate + ATP = 4-phospho-L-aspartate + ADP [RHEA:23776]
Step 2 of 4: aspartate-semialdehyde dehydrogenase (EC 1.2.1.11). Genes: asd (HMPREF0872_02355, A0A096AMP2)
  L-aspartate 4-semialdehyde + phosphate + NADP(+) = 4-phospho-L-aspartate + NADPH + H(+) [RHEA:24284]
Step 3 of 4: 4-hydroxy-tetrahydrodipicolinate synthase (EC 4.3.3.7). Genes: dapA (HMPREF0872_02350, A0A096AMB6)
  L-aspartate 4-semialdehyde + pyruvate = (2S,4S)-4-hydroxy-2,3,4,5-tetrahydrodipicolinate + H2O + H(+) [RHEA:34171]
Step 4 of 4: 4-hydroxy-tetrahydrodipicolinate reductase (EC 1.17.1.8). Genes: dapB (HMPREF0872_02360, A0A096BYX2)
  (S)-2,3,4,5-tetrahydrodipicolinate + NADP(+) + H2O = (2S,4S)-4-hydroxy-2,3,4,5-tetrahydrodipicolinate + NADPH + H(+) [RHEA:35331]
  (S)-2,3,4,5-tetrahydrodipicolinate + NAD(+) + H2O = (2S,4S)-4-hydroxy-2,3,4,5-tetrahydrodipicolinate + NADH + H(+) [RHEA:35323]

Sub-pathway: DL-2,6-diaminopimelate from (S)-tetrahydrodipicolinate
Step 1 of 1: diaminopimelate dehydrogenase (EC 1.4.1.16). Genes: HMPREF0872_06950 (A0A096AJT1)
  meso-2,6-diaminopimelate + NADP(+) + H2O = (S)-2-amino-6-oxoheptanedioate + NH4(+) + NADPH + H(+) [RHEA:13561]

Sub-pathway: LL-2,6-diaminopimelate from (S)-tetrahydrodipicolinate (aminotransferase route)
Step 1 of 1: LL-diaminopimelate aminotransferase (EC 2.6.1.83). Genes: HMPREF0872_06945 (A0A096AJ71)
  (2S,6S)-2,6-diaminopimelate + 2-oxoglutarate = (S)-2,3,4,5-tetrahydrodipicolinate + L-glutamate + H2O + H(+) [RHEA:23988]

Sub-pathway: DL-2,6-diaminopimelate from LL-2,6-diaminopimelate
Step 1 of 1: diaminopimelate epimerase (EC 5.1.1.7). Genes: dapF (HMPREF0872_05035, A0A096CPV6)
  (2S,6S)-2,6-diaminopimelate = meso-2,6-diaminopimelate [RHEA:15393]

Pathway: L-lysine biosynthesis via DAP pathway (amino-acid biosynthesis) in Veillonella montpellierensis DNF00314.
